# Protein biosynthesis > mRNA quality control > Exon Junction complex (EJC) > core components > component Magoh

Organism: Eragrostis curvula
Source: MapMan bin assignment (PLAZA 5.0)

Genes assigned to this bin (3):
- EJB05_14243
- EJB05_10261
- EJB05_14252

Identifier: 17.3.1.1.2
Parent bin: Protein biosynthesis > mRNA quality control > Exon Junction complex (EJC) > core components
